# O-Antigen repeat unit biosynthesis - Streptococcus alactolyticus
KEGG pathway sacy00542
Organism: Streptococcus alactolyticus (Prokaryotes > Bacteria > Bacilli > Streptococcus)
Genes are placed on KEGG's reference pathway by orthology. The organism may not use every step.
Class: Metabolism > Glycan biosynthesis and metabolism

O-antigen is a repetitive glycan polymer synthesized as the most variable part in the lipopolysaccharide (LPS) biosynthesis (map00541). Structural diversity of O-antigen repeat units results from genetic diversity as summarized here for completely sequenced Escherichia coli genomes, many of which are for pathogenic strains.

## Genes
* O6R09_01530: MraY family glycosyltransferase [K02851; EC 2.7.8.33, 2.7.8.35]
